293424.4 (emmamglass/bacterialvaginosis_interactions): Riboflavin metabolism
Organism: uncultured Gardnerella sp.
4 reactions and 4 genes.
The model file names no subsystems; reactions are grouped by the subsystem or pathway that their identifiers have in BiGG, VMH, KEGG or MetaCyc, so a group may be only a fragment of its pathway.
Identifiers like gva:HMPREF0424_0288 are KEGG genes, often of other species, which seem to stand in for this genome's matching genes.

- Riboflavin + ATP ⇌ FMN + ADP in the cytosol. ATP:riboflavin 5'-phosphotransferase (EC 2.7.1.26), encoded by gva:HMPREF0424_0288 or sbr:SY1_23010.
- ATP + FMN → FAD + PPi in the cytosol. ATP:FMN adenylyltransferase (EC 2.7.7.2), encoded by gva:HMPREF0424_0288 or sbr:SY1_23010.
- 5-Amino-6--5-phosphoribitylaminouracil + H2O → 4--1-D-Ribitylamino-5-aminouracil + Phosphate in the cytosol. 5-amino-6-(5-phosphoribitylamino)uracil phosphatase (EC 3.1.3.-, 3.1.3.104), encoded by clt:CM240_0372 or mkc:kam1_59.
- FAD + H2O → FMN + AMP + 2 H+ in the cytosol. FAD nucleotidohydrolase (EC 3.6.1.18, 3.6.1.9), no gene assigned.